Organism: Zea mays
Source: CornCyc table of 20230103 (computationally predicted pathway/genome database)

Steps:
1. 2 ATP + L-glutamine + hydrogen carbonate + H2O => L-glutamate + carbamoyl phosphate + 2 ADP + phosphate + 2 H+ (EC 6.3.5.5)
   enzyme: carbamoyl phosphate synthetase, encoded by Zm00001eb160030, Zm00001eb188530, Zm00001eb252240, Zm00001eb356970, Zm00001eb440860
2. acetyl-CoA + L-glutamate => N-acetyl-L-glutamate + coenzyme A + H+ (EC 2.3.1.1)
   enzyme: N-acetylglutamate synthase, encoded by Zm00001eb012670, Zm00001eb090110, Zm00001eb161090, Zm00001eb325850, Zm00001eb353950, Zm00001eb397740, Zm00001eb404710, Zm00001eb442250, Zm00001eb442560
3. N-acetyl-L-glutamate + ATP => N-acetylglutamyl-phosphate + ADP (EC 2.7.2.8)
   enzyme: acetylglutamate kinase, encoded by Zm00001eb074610, Zm00001eb186530
4. H+ + N-acetylglutamyl-phosphate + NADPH => N-acetyl-L-glutamate 5-semialdehyde + NADP+ + phosphate (EC 1.2.1.38)
   enzyme: N-acetylglutamylphosphate reductase, encoded by Zm00001eb051410
5. L-glutamate + N-acetyl-L-glutamate 5-semialdehyde <=> N-acetyl-L-ornithine + 2-oxoglutarate (EC 2.6.1.11)
   enzyme: N-acetylornithine aminotransferase, encoded by Zm00001eb264960
6. N-acetyl-L-ornithine + H2O => L-ornithine + acetate (EC 3.5.1.16)
   enzyme: acetylornithine deacetylase, encoded by Zm00001eb251190
7. L-ornithine + carbamoyl phosphate <=> H+ + L-citrulline + phosphate (EC 2.1.3.3)
   enzyme: ornithine carbamoyltransferase, encoded by Zm00001eb001310, Zm00001eb001330, Zm00001eb126200, Zm00001eb188330, Zm00001eb216710, Zm00001eb252020, Zm00001eb255250, Zm00001eb257230, Zm00001eb403320, Zm00001eb419090
   follows step 1
8. L-aspartate + L-citrulline + ATP => H+ + L-arginino-succinate + diphosphate + AMP (EC 6.3.4.5)
   enzyme: argininosuccinate synthase, encoded by Zm00001eb411740
9. L-arginino-succinate => L-arginine + fumarate (EC 4.3.2.1)
   enzyme: argininosuccinate lyase, encoded by Zm00001eb396370

Genes (31): Zm00001eb160030, Zm00001eb188530, Zm00001eb252240, Zm00001eb356970, Zm00001eb440860, Zm00001eb012670, Zm00001eb090110, Zm00001eb161090, Zm00001eb325850, Zm00001eb353950, Zm00001eb397740, Zm00001eb404710, Zm00001eb442250, Zm00001eb442560, Zm00001eb074610, Zm00001eb186530, Zm00001eb051410, Zm00001eb264960, Zm00001eb251190, Zm00001eb001310, Zm00001eb001330, Zm00001eb126200, Zm00001eb188330, Zm00001eb216710, Zm00001eb252020, Zm00001eb255250, Zm00001eb257230, Zm00001eb403320, Zm00001eb419090, Zm00001eb411740, Zm00001eb396370

Pathway name: L-arginine biosynthesis I (via L-ornithine)

Identifier: ARGSYN-PWY
Pathway class: L-arginine Biosynthesis
Sub-pathways: L-ornithine biosynthesis I
Linked pathways: L-glutamate -> L-glutamate Biosynthesis; L-aspartate -> L-aspartate biosynthesis
Evidence in the reference record: computational

Summary (from the reference record of this pathway):
In bacteria, fungi and plants, arginine is synthesized from ornithine. Ornithine can be formed either from the liner pathway (depicted here), or from the cyclic pathway (arginine biosynthesis II (acetyl cycle)). In the linear pathway, acetylornithine deacetylase (NAOD) is required for releasing ornithine from acetylornithine. NAOD activity has not been reported in plants. In the cyclic pathway, acetylornithine:N-acetylglutamate actyltransferase is required for releasing ornithine from acetylornithine. Arabidopsis homologs have been identified for catalyzing each of the steps in arginine biosynthesis. Yet, none has been demonstrated with enzyme activity experimentally.
